Vesicle trafficking > post-Golgi trafficking > target membrane fusion > membrane fusion complexes > R-type SNARE longin components > VAMP7-group component
Arabidopsis thaliana, MapMan bin assignment (PLAZA 5.0)

Identifier: 22.3.5.1.5.1
Parent bin: Vesicle trafficking > post-Golgi trafficking > target membrane fusion > membrane fusion complexes > R-type SNARE longin components

Genes assigned to this bin (12):
- VAMP711 (vesicle-associated membrane protein 711)
- VAMP723 (vesicle-associated membrane protein 723)
- VAMP728 (vesicle-associated membrane protein 728)
- VAMP725 (vesicle-associated membrane protein 725)
- VAMP721 (vesicle-associated membrane protein 721)
- VAMP727 (vesicle-associated membrane protein 727)
- VAMP712 (vesicle-associated membrane protein 712)
- VAMP714 (vesicle-associated membrane protein 714)
- SAR1
- VAMP713 (vesicle-associated membrane protein 713)
- VAMP724 (vesicle-associated membrane protein 724)
- VAMP726 (vesicle-associated membrane protein 726)
